Tetrahydrofolate interconversion in Sulfurihydrogenibium azorense Az-Fu1

Class: One-carbon metabolism. Proteins placed by automatic annotation (unreviewed entries).

Member: glycine hydroxymethyltransferase (EC 2.1.2.1). Genes: glyA (SULAZ_1480, C1DWG0)
  (6R)-5,10-methylene-5,6,7,8-tetrahydrofolate + glycine + H2O = (6S)-5,6,7,8-tetrahydrofolate + L-serine [RHEA:15481]
Member: methylenetetrahydrofolate reductase (NADH) (EC 1.5.1.54); methylenetetrahydrofolate reductase [NAD(P)H] (EC 1.5.1.20). Genes: metF (SULAZ_0776, C1DUH1)
  (6S)-5-methyl-5,6,7,8-tetrahydrofolate + NAD(+) = (6R)-5,10-methylene-5,6,7,8-tetrahydrofolate + NADH + H(+) [RHEA:19821]
Member: methenyltetrahydrofolate cyclohydrolase (EC 3.5.4.9); methylenetetrahydrofolate dehydrogenase (NADP(+)) (EC 1.5.1.5). Genes: folD (SULAZ_0428, C1DTI2)
  (6R)-5,10-methenyltetrahydrofolate + H2O = (6R)-10-formyltetrahydrofolate + H(+) [RHEA:23700]
  (6R)-5,10-methylene-5,6,7,8-tetrahydrofolate + NADP(+) = (6R)-5,10-methenyltetrahydrofolate + NADPH [RHEA:22812]
